Glycine biosynthesis in Streptomyces fungicidicus

Class: Amino-acid biosynthesis. Proteins placed by automatic annotation (unreviewed entries).

Sub-pathway: glycine from L-serine
Step 1 of 1: glycine hydroxymethyltransferase (EC 2.1.2.1). Genes: glyA (CNQ36_24430, A0A494UUN9), glyA (CNQ36_21790, A0A494UWQ5), glyA (CNQ36_25030, A0A494V560)
  (6R)-5,10-methylene-5,6,7,8-tetrahydrofolate + glycine + H2O = (6S)-5,6,7,8-tetrahydrofolate + L-serine [RHEA:15481]
